Clusters of the STRING functional association network
Organism: Shigella dysenteriae Sd197

Ascorbate and aldarate metabolism, and L-arabinose metabolic process: araD, araA, araB, yjfQ, yjfR, sgaT, sgaB, ptxA, sgaH, sgaE
Ascorbate and aldarate metabolism: yjfR, sgaT, sgaB, ptxA, sgaH
Alcohol dehydrogenase, iron-type, conserved site, and Fructose metabolic process: mgsA, fucO, yqhD, gldA, talC, yijI
Mixed, incl. Gfo/Idh/MocA-like oxidoreductase, N-terminal, and Carbohydrate/purine kinase, PfkB, conserved site: SDY_1491, SDY_1492, insA-57, SDY_1495, SDY_1496, SDY_1497, SDY_1498, uidB, SDY_1847, gatY, yegT, SDY_2272, SDY_2273, ygjR, ygjT
Aldo/keto reductase family, and Phosphomethylpyrimidine kinase: insA-57, SDY_1495, SDY_1496, SDY_1497, SDY_1498
Mixed, incl. Gfo/Idh/MocA-like oxidoreductase, N-terminal, and Nucleoplasm: SDY_1847, gatY, yegT, SDY_2272, SDY_2273, ygjR, ygjT
Mixed, incl. LacI-type HTH domain, and Histone-like DNA-binding protein: fruR, hupB, himA, malI, purR, galS, himD, SDY_2559, ygbF, SDY_2954, SDY_2955, insA-90, insB-86, galR, ebgR, gntU, gntK, gntR, yhhX, priA, cytR, rbsR, cspA
LacI-type HTH domain, and Gfo/Idh/MocA-like oxidoreductase, C-terminal: fruR, malI, purR, galS, SDY_2559, galR, ebgR, gntU, gntK, gntR, yhhX, priA, cytR, rbsR, cspA
LacI-type HTH domain: fruR, malI, galS, SDY_2559, galR, ebgR, rbsR
Histone-like DNA-binding protein, and Response to virus: hupB, himA, himD, ygbF, SDY_2954, SDY_2955
Mixed, incl. Phosphonate and phosphinate metabolism, and Phosphate ion transport: yabF, kefC, SDY_0301, SDY_0302, yajR, ybaL, ybdG, yecI, nhaP2, SDY_1602, ppk, ppx, pitB, slyD, SDY_3511, kefB, yheR, yheS, yheT, yheU, pitA, yhiN, SDY_3572, SDY_3573, yhgN, gppA, SDY_4020, SDY_4021, pstS, pstC, pstA, pstB, phoU, phnA, phnC, phnD, phnE, phnF, phnH, phnI, phnJ, phnK, phnL, phnM, phnN, phnO, phnP, yiaF
Mixed, incl. Phosphonate and phosphinate metabolism, and Potassium ion transport: yabF, kefC, ybaL, ybdG, yecI, nhaP2, SDY_1602, slyD, SDY_3511, kefB, yheR, yheS, yheT, yheU, phnA, phnC, phnD, phnE, phnF, phnH, phnI, phnJ, phnK, phnL, phnM, phnN, phnO, phnP
Organic phosphonate metabolic process, and Organic phosphonate transport: phnC, phnD, phnE, phnF, phnH, phnI, phnJ, phnK, phnL, phnM, phnN, phnP
Phosphonate and phosphinate metabolism: phnH, phnI, phnJ, phnK, phnL, phnM
Mixed, incl. Sodium/hydrogen exchanger family, and Regulation of ion transport: yabF, kefC, ybaL, ybdG, yecI, slyD, SDY_3511, kefB, yheR, yheS, yheT, yheU
Mixed, incl. Flavodoxin-like fold, and ABC-transporter extension domain: SDY_3511, kefB, yheR, yheS, yheT, yheU
ATP synthesis: atpB, atpE, atpF, atpH, atpA, atpG, atpD, atpC
Mixed, incl. Phosphate ion transport, and Ppx/GppA phosphatase: SDY_0301, SDY_0302, yajR, ppk, ppx, pitB, pitA, yhiN, SDY_3572, SDY_3573, yhgN, gppA, SDY_4020, SDY_4021, pstS, pstC, pstA, pstB, phoU, yiaF
Mixed, incl. Phosphate ion transport, and Ppx/GppA phosphatase: ppk, ppx, SDY_3572, SDY_3573, gppA, SDY_4020, SDY_4021, pstS, pstC, pstA, pstB, phoU, yiaF
Phosphate transport: pstS, pstC, pstA, pstB, phoU
Mixed, incl. Phosphate transporter, and Pyridine nucleotide-disulphide oxidoreductase: SDY_0301, SDY_0302, yajR, pitB, pitA, yhiN
Mixed, incl. SOS response, and Amino acid transport: yaaJ, yabO, hepA, proY, brnQ, tesB, dinP, putP, ptrB, yebF, yebG, umuD, umuC, fadD, SDY_1710, SDY_1712, SDY_1713, insA-64, insB-59, SDY_1716, SDY_1915, SDY_1916, SDY_1917, lysP, insB-73, insA-76, SDY_2290, SDY_2291, yceA, SDY_2752, yhgF, yihG, SDY_4278, SDY_4279
Mixed, incl. SOS response, and Recombinase, conserved site: yaaJ, proY, brnQ, tesB, dinP, putP, ptrB, yebF, yebG, umuD, umuC, fadD, SDY_1710, SDY_1712, SDY_1713, insA-64, insB-59, SDY_1716, SDY_1915, SDY_1916, SDY_1917, lysP, SDY_2752, yihG
Mixed, incl. Amino acid:sodium symporter activity, and Amino acid permease/ SLC12A domain: yaaJ, proY, brnQ, dinP, putP, fadD, SDY_1710, SDY_1712, SDY_1713, insA-64, insB-59, SDY_1716, lysP
Amino acid:sodium symporter activity, and UmuC domain: yaaJ, dinP, putP, fadD, lysP
Mixed, incl. Outer membrane lipoprotein Slp, and ATP-dependent helicase, C-terminal: SDY_1710, SDY_1712, SDY_1713, insA-64, insB-59, SDY_1716
Mixed, incl. Recombinase, conserved site, and DNA polymerase complex: tesB, ptrB, yebF, yebG, umuD, umuC, SDY_1915, SDY_1916, SDY_1917, SDY_2752, yihG
Mixed, incl. Recombinase, conserved site, and UmuC domain: umuD, umuC, SDY_1915, SDY_1916, SDY_1917, SDY_2752
Mixed, incl. CoA hydrolase activity, and Prolyl oligopeptidase family: tesB, ptrB, yebF, yebG, yihG
Mixed, incl. YqgF/RNase H-like domain, and Pseudouridine synthase, RluC/RluD: yabO, hepA, insB-73, insA-76, SDY_2290, SDY_2291, yceA, yhgF, SDY_4278, SDY_4279
Mixed, incl. Rhodanese Homology Domain, and DDE transposase retroviral integrase sub-family: insB-73, insA-76, SDY_2290, SDY_2291, yceA
Mostly uncharacterized, incl. Cellular response to heat, and rRNA (guanine-N(2)-)-methyltransferase RsmC/RlmG: abrB, ycgK, ycgL, SDY_1212, ycgN, insA-40, insB-37, yehR, yceI, SDY_2312, SDY_2313, SDY_2314, ygjO, ygjP, SDY_3675, SDY_3676, yrfI, yrfH, yrfF, yrfE, yjgF
Mostly uncharacterized, incl. RidA, conserved site, and Prokaryotic cytochrome b561: abrB, ycgK, ycgL, SDY_1212, ycgN, insA-40, insB-37, yehR, yceI, SDY_2312, SDY_2313, SDY_2314, yjgF
Mixed, incl. RidA, conserved site, and Prokaryotic cytochrome b561: abrB, ycgL, yehR, yceI, SDY_2312, SDY_2313, SDY_2314, yjgF
Mixed, incl. Isomerase, and Periplasmic space: ycgK, SDY_1212, ycgN, insA-40, insB-37
Mixed, incl. Cellular response to heat, and NUDIX domain: SDY_3675, SDY_3676, yrfI, yrfH, yrfF, yrfE
Mixed, incl. Secretion, and Prokaryotic N-terminal methylation site: hofB, ppdD, aroP, ybaW, SDY_0288, SDY_0289, ybaV, pdxY, pdxH, ydhA, pdxK, SDY_2734, SDY_2735, SDY_2819, SDY_2820, yfiK, recD, recB, ptr, recC, ppdC, ygdB, ppdB, ppdA, mutH, SDY_3049, SDY_3050, Tas, gspC, gspD, gspE, gspF, gspG, gspH, gspI, gspJ, gspK, gspL, gspM, yggW, yggU, yggT, yggR, yggS, yhfA, SDY_3683, yrfD, yrfC, yrfB, yrfA, yicG
Mixed, incl. Secretion, and Prokaryotic N-terminal methylation site: hofB, ppdD, ybaW, SDY_0288, SDY_0289, ybaV, pdxY, pdxH, ydhA, pdxK, recD, recB, ptr, recC, ppdC, ygdB, ppdB, ppdA, gspC, gspD, gspE, gspF, gspG, gspH, gspI, gspJ, gspK, gspL, gspM, yggW, yggU, yggT, yggR, yggS, yhfA, SDY_3683, yrfD, yrfC, yrfB, yrfA
Mixed, incl. Protein transport across the cell outer membrane, and Prokaryotic N-terminal methylation site: hofB, ppdD, recD, recB, ptr, recC, ppdC, ygdB, ppdB, ppdA, gspC, gspD, gspE, gspF, gspG, gspH, gspI, gspJ, gspK, gspL, gspM, SDY_3683, yrfD, yrfC, yrfB, yrfA
Protein transport across the cell outer membrane, and Prokaryotic N-terminal methylation site: hofB, ppdD, recD, recB, ptr, recC, ppdC, ygdB, ppdB, ppdA, gspC, gspD, gspE, gspF, gspG, gspH, gspI, gspJ, gspK, gspL, gspM
